A KEGG organism pathway
Organism: Oleispira antarctica (Prokaryotes > Bacteria > other Gammaproteobacteria > Oleispira)
Genes are placed on KEGG's reference pathway by orthology. The organism may not use every step.

## Reactions
* D-Glucose 1-phosphate => UDP-glucose. UTP + D-Glucose 1-phosphate <=> Diphosphate + UDP-glucose (R00289, EC 2.7.7.9). Catalysed by UTP--glucose-1-phosphate uridylyltransferase: galU (OLEAN_C19630), galU (OLEAN_C25170).
* D-Glucose 1-phosphate <=> D-Glucose 6-phosphate (R08639, EC 5.4.2.2). Catalysed by phosphomannomutase / phosphoglucomutase: manB (OLEAN_C38520).
* D-Glucose 6-phosphate <=> D-Fructose 6-phosphate (R00771, EC 5.3.1.9). Catalysed by glucose-6-phosphate isomerase: pgi (OLEAN_C35300).
* Sucrose <=> D-Fructose + D-Glucose 1-phosphate. Sucrose + Orthophosphate <=> D-Fructose + D-Glucose 1-phosphate (R00803, EC 2.4.1.7). Catalysed by sucrose phosphorylase: amy (OLEAN_C31610).

Name of this pathway: Starch and sucrose metabolism - Oleispira antarctica
KEGG pathway oai00500
Class: Metabolism > Carbohydrate metabolism
